Phosphonate and phosphinate metabolism - Arcobacter roscoffensis
KEGG pathway aros00440
Organism: Arcobacter roscoffensis (Prokaryotes > Bacteria > Campylobacterota > Arcobacter)
The steps and any description are KEGG's general ones. This genome's genes are matched to them by orthology.
Class: Metabolism > Metabolism of other amino acids

[Reactions]
* Methylphosphonate => alpha-D-Ribose 1-methylphosphonate 5-triphosphate. ATP + Methylphosphonate <=> alpha-D-Ribose 1-methylphosphonate 5-triphosphate + Adenine (R10185, EC 2.7.8.37). Catalysed by alpha-D-ribose 1-methylphosphonate 5-triphosphate synthase subunit PhnL: phnL (NJU99_07350); alpha-D-ribose 1-methylphosphonate 5-triphosphate synthase subunit PhnI: NJU99_07335; alpha-D-ribose 1-methylphosphonate 5-triphosphate synthase subunit PhnH: phnH (NJU99_07330).
* alpha-D-Ribose 1-methylphosphonate 5-triphosphate => alpha-D-Ribose 1-methylphosphonate 5-phosphate. alpha-D-Ribose 1-methylphosphonate 5-triphosphate + H2O <=> alpha-D-Ribose 1-methylphosphonate 5-phosphate + Diphosphate (R10186, EC 3.6.1.63). Catalysed by alpha-D-ribose 1-methylphosphonate 5-triphosphate diphosphatase: NJU99_07355.
* alpha-D-Ribose 1-methylphosphonate 5-phosphate => Methane + alpha-D-Ribose 1,2-cyclic phosphate 5-phosphate. alpha-D-Ribose 1-methylphosphonate 5-phosphate + S-Adenosyl-L-methionine + Reduced acceptor <=> alpha-D-Ribose 1,2-cyclic phosphate 5-phosphate + Methane + L-Methionine + 5'-Deoxyadenosine + Acceptor (R10204, EC 4.7.1.1). Catalysed by alpha-D-ribose 1-methylphosphonate 5-phosphate C-P lyase: NJU99_07340.
* alpha-D-Ribose 1,2-cyclic phosphate 5-phosphate => D-Ribose 1,5-bisphosphate. alpha-D-Ribose 1,2-cyclic phosphate 5-phosphate + H2O <=> D-Ribose 1,5-bisphosphate (R10205, EC 3.1.4.55). Catalysed by phosphoribosyl 1,2-cyclic phosphate phosphodiesterase: NJU99_07380.
